Organism: Marinomonas ushuaiensis DSM 15871. Proteins placed by automatic annotation (unreviewed entries).

Sub-pathway: 2-amino-4-hydroxy-6-hydroxymethyl-7,8-dihydropteridine diphosphate from 7,8-dihydroneopterin triphosphate
Step 3 of 4: dihydroneopterin aldolase (EC 4.1.2.25); 7,8-dihydroneopterin epimerase (EC 5.1.99.8). Genes: folB (MUS1_14555, X7E340)
  7,8-dihydroneopterin = 6-hydroxymethyl-7,8-dihydropterin + glycolaldehyde [RHEA:10540]
  7,8-dihydroneopterin = 7,8-dihydromonapterin [RHEA:45328]

Sub-pathway: 7,8-dihydrofolate from 2-amino-4-hydroxy-6-hydroxymethyl-7,8-dihydropteridine diphosphate and 4-aminobenzoate
Step 1 of 2: dihydropteroate synthase (EC 2.5.1.15). Genes: folP (MUS1_14690, X7E359)
  (7,8-dihydropterin-6-yl)methyl diphosphate + 4-aminobenzoate = 7,8-dihydropteroate + diphosphate [RHEA:19949]
Step 2 of 2: tetrahydrofolate synthase (EC 6.3.2.17); dihydrofolate synthase (EC 6.3.2.12). Genes: MUS1_09955 (X7E6U4)
  (6S)-5,6,7,8-tetrahydrofolyl-(gamma-L-Glu)(n) + L-glutamate + ATP = (6S)-5,6,7,8-tetrahydrofolyl-(gamma-L-Glu)(n+1) + ADP + phosphate + H(+) [RHEA:10580]
  7,8-dihydropteroate + L-glutamate + ATP = 7,8-dihydrofolate + ADP + phosphate + H(+) [RHEA:23584]
  (6R)-5,10-methylenetetrahydrofolyl-(gamma-L-Glu)(n) + L-glutamate + ATP = (6R)-5,10-methylenetetrahydrofolyl-(gamma-L-Glu)(n+1) + ADP + phosphate + H(+) [RHEA:51912]
  10-formyltetrahydrofolyl-(gamma-L-Glu)(n) + L-glutamate + ATP = 10-formyltetrahydrofolyl-(gamma-L-Glu)(n+1) + ADP + phosphate + H(+) [RHEA:51904]

Sub-pathway: 5,6,7,8-tetrahydrofolate from 7,8-dihydrofolate
Step 1 of 1: dihydrofolate reductase (EC 1.5.1.3). Genes: MUS1_03750 (X7E4R5)
  (6S)-5,6,7,8-tetrahydrofolate + NADP(+) = 7,8-dihydrofolate + NADPH + H(+) [RHEA:15009]

Not placed at a step:
Other members. Genes: MUS1_08605 (X7E0W3)

Pathway: tetrahydrofolate biosynthesis (cofactor biosynthesis) in Marinomonas ushuaiensis DSM 15871.
